Pathway: Chlorocyclohexane and chlorobenzene degradation - Lichenihabitans sp. PAMC28606
KEGG pathway liz00361
Organism: Lichenihabitans sp. PAMC28606 (Prokaryotes > Bacteria > Alphaproteobacteria > Lichenihabitans)
Derived from the reference map by orthology, which does not show that the pathway is active here.
Class: Metabolism > Xenobiotics biodegradation and metabolism

## Reactions
  1,3,4,6-Tetrachloro-1,4-cyclohexadiene => 2,4,5-Trichloro-2,5-cyclohexadiene-1-ol. 1,3,4,6-Tetrachloro-1,4-cyclohexadiene + H2O <=> 2,4,5-Trichloro-2,5-cyclohexadiene-1-ol + Hydrochloric acid (R05369, EC 3.8.1.5). Catalysed by haloalkane dehalogenase: LGH83_17795.
  2,4,5-Trichloro-2,5-cyclohexadiene-1-ol => 2,5-Dichloro-2,5-cyclohexadiene-1,4-diol. 2,4,5-Trichloro-2,5-cyclohexadiene-1-ol + H2O <=> 2,5-Dichloro-2,5-cyclohexadiene-1,4-diol + Hydrochloric acid (R05370, EC 3.8.1.5). Catalysed by haloalkane dehalogenase: LGH83_17795.
  2,5-Dichloro-carboxymethylenebut-2-en-4-olide => 2,5-Dichloro-4-oxohex-2-enedioate. 2,5-Dichloro-carboxymethylenebut-2-en-4-olide + H2O <=> 2,5-Dichloro-4-oxohex-2-enedioate (R06835, EC 3.1.1.45). Catalysed by carboxymethylenebutenolidase: LGH83_09515, LGH83_01135.
  Chloroacetic acid => Glycolate. Chloroacetic acid + H2O <=> Glycolate + Hydrochloric acid (R05287, EC 3.8.1.2, 3.8.1.3). Catalysed by 2-haloacid dehalogenase: LGH83_00790; haloacetate dehalogenase: LGH83_00630.
  cis-2-Chloro-4-carboxymethylenebut-2-en-1,4-olide => 2-Chloromaleylacetate. cis-2-Chloro-4-carboxymethylenebut-2-en-1,4-olide + H2O <=> 2-Chloromaleylacetate (R05511, EC 3.1.1.45). Catalysed by carboxymethylenebutenolidase: LGH83_09515, LGH83_01135.
  trans-4-Carboxymethylenebut-2-en-4-olide => 2-Maleylacetate. trans-4-Carboxymethylenebut-2-en-4-olide + H2O <=> 2-Maleylacetate (R06838, EC 3.1.1.45). Catalysed by carboxymethylenebutenolidase: LGH83_09515, LGH83_01135.
  cis-4-Carboxymethylenebut-2-en-4-olide => 2-Maleylacetate. cis-4-Carboxymethylenebut-2-en-4-olide + H2O <=> 2-Maleylacetate (R03893, EC 3.1.1.45). Catalysed by carboxymethylenebutenolidase: LGH83_09515, LGH83_01135.
  Protoanemonin => cis-Acetylacrylate. Protoanemonin + H2O <=> cis-Acetylacrylate (R05510, EC 3.1.1.45). Catalysed by carboxymethylenebutenolidase: LGH83_09515, LGH83_01135.
  4-Chlorocatechol => 5-Chloro-2-hydroxymuconic semialdehyde. 4-Chlorocatechol + Oxygen <=> 5-Chloro-2-hydroxymuconic semialdehyde (R05406, EC 1.13.11.2). Catalysed by catechol 2,3-dioxygenase: LGH83_18870.
  beta-1,2,3,4,5,6-Hexachlorocyclohexane => beta-2,3,4,5,6-Pentachlorocyclohexanol. beta-1,2,3,4,5,6-Hexachlorocyclohexane + H2O <=> beta-2,3,4,5,6-Pentachlorocyclohexanol + Hydrochloric acid (R07669, EC 3.8.1.5). Catalysed by haloalkane dehalogenase: LGH83_17795.
  beta-2,3,4,5,6-Pentachlorocyclohexanol => beta-2,3,5,6-Tetrachloro-1,4-cyclohexanediol. beta-2,3,4,5,6-Pentachlorocyclohexanol + H2O <=> beta-2,3,5,6-Tetrachloro-1,4-cyclohexanediol + Hydrochloric acid (R07670, EC 3.8.1.5). Catalysed by haloalkane dehalogenase: LGH83_17795.
  2,3,5-Trichlorodienelactone => 2,3,5-Trichloromaleylacetate. 2,3,5-Trichlorodienelactone + H2O <=> 2,3,5-Trichloromaleylacetate (R09136, EC 3.1.1.45). Catalysed by carboxymethylenebutenolidase: LGH83_09515, LGH83_01135.
